Peptidoglycan biosynthesis in Helcococcus ovis

Class: Cell wall biogenesis. Proteins placed by automatic annotation (unreviewed entries).

Member: D-alanine--D-alanine ligase (EC 6.3.2.4). Genes: ddl (EQF91_03100, A0A4R9C3F0)
  2 D-alanine + ATP = D-alanyl-D-alanine + ADP + phosphate + H(+) [RHEA:11224]
Member: UDP-N-acetylmuramate dehydrogenase (EC 1.3.1.98). Genes: murB (EQF91_04320, A0A4R9C1F0)
  UDP-N-acetyl-alpha-D-muramate + NADP(+) = UDP-N-acetyl-3-O-(1-carboxyvinyl)-alpha-D-glucosamine + NADPH + H(+) [RHEA:12248]
Member: glutamate racemase (EC 5.1.1.3). Genes: murI (EQF91_04310, A0A4R9C1E3)
  L-glutamate = D-glutamate [RHEA:12813]
Member: UDP-N-acetylmuramoyl-L-alanine--D-glutamate ligase (EC 6.3.2.9). Genes: murD (EQF91_03885, A0A4R9C1H0)
  UDP-N-acetyl-alpha-D-muramoyl-L-alanine + D-glutamate + ATP = UDP-N-acetyl-alpha-D-muramoyl-L-alanyl-D-glutamate + ADP + phosphate + H(+) [RHEA:16429]
Member: UDP-N-acetylglucosamine 1-carboxyvinyltransferase (EC 2.5.1.7). Genes: murA (EQF91_03435, A0A4R9C1T0)
  phosphoenolpyruvate + UDP-N-acetyl-alpha-D-glucosamine = UDP-N-acetyl-3-O-(1-carboxyvinyl)-alpha-D-glucosamine + phosphate [RHEA:18681]
Member: UDP-N-acetylmuramate--L-alanine ligase (EC 6.3.2.8). Genes: murC (EQF91_00855, A0A4R9C4F0)
  UDP-N-acetyl-alpha-D-muramate + L-alanine + ATP = UDP-N-acetyl-alpha-D-muramoyl-L-alanine + ADP + phosphate + H(+) [RHEA:23372]
Member: UDP-N-acetylmuramoyl-tripeptide--D-alanyl-D-alanine ligase (EC 6.3.2.10). Genes: murF (EQF91_03105, A0A4R9C1W9)
  D-alanyl-D-alanine + UDP-N-acetyl-alpha-D-muramoyl-L-alanyl-gamma-D-glutamyl-meso-2,6-diaminopimelate + ATP = UDP-N-acetyl-alpha-D-muramoyl-L-alanyl-gamma-D-glutamyl-meso-2,6-diaminopimeloyl-D-alanyl-D-alanine + ADP + phosphate + H(+) [RHEA:28374]
Member: phospho-N-acetylmuramoyl-pentapeptide-transferase (EC 2.7.8.13). Genes: mraY (EQF91_03890, A0A4R9C2Q8)
  UDP-N-acetyl-alpha-D-muramoyl-L-alanyl-gamma-D-glutamyl-meso-2,6-diaminopimeloyl-D-alanyl-D-alanine + di-trans,octa-cis-undecaprenyl phosphate = di-trans,octa-cis-undecaprenyl diphospho-N-acetyl-alpha-D-muramoyl-L-alanyl-D-glutamyl-meso-2,6-diaminopimeloyl-D-alanyl-D-alanine + UMP [RHEA:28386]
Member: undecaprenyldiphospho-muramoylpentapeptide beta-N-acetylglucosaminyltransferase (EC 2.4.1.227). Genes: murG (EQF91_03160, A0A4R9C3A1)
  di-trans,octa-cis-undecaprenyl diphospho-N-acetyl-alpha-D-muramoyl-L-alanyl-D-glutamyl-meso-2,6-diaminopimeloyl-D-alanyl-D-alanine + UDP-N-acetyl-alpha-D-glucosamine = di-trans,octa-cis-undecaprenyl diphospho-[N-acetyl-alpha-D-glucosaminyl-(1->4)]-N-acetyl-alpha-D-muramoyl-L-alanyl-D-glutamyl-meso-2,6-diaminopimeloyl-D-alanyl-D-alanine + UDP + H(+) [RHEA:31227]
Other members. Genes: EQF91_05710 (A0A4R9C117), EQF91_01245 (A0A4R9C5J6)
